CDP-diacylglycerol biosynthesis in Ectopseudomonas toyotomiensis

Class: Phospholipid metabolism. Proteins placed by automatic annotation (unreviewed entries).

Sub-pathway: CDP-diacylglycerol from sn-glycerol 3-phosphate
Step 1 of 3: glycerol-3-phosphate 1-O-acyltransferase (EC 2.3.1.15). Genes: plsB (SAMN05216177_111146, A0A1I5XRQ1)
  sn-glycerol 3-phosphate + an acyl-CoA = a 1-acyl-sn-glycero-3-phosphate + CoA [RHEA:15325]
Step 2 of 3: 1-acylglycerol-3-phosphate O-acyltransferase (EC 2.3.1.51). Genes: SAMN05216177_11746 (A0A1I5YW29)
  a 1-acyl-sn-glycero-3-phosphate + an acyl-CoA = a 1,2-diacyl-sn-glycero-3-phosphate + CoA [RHEA:19709]
Step 3 of 3: phosphatidate cytidylyltransferase (EC 2.7.7.41). Genes: SAMN05216177_111114 (A0A1I5XPK8)
  a 1,2-diacyl-sn-glycero-3-phosphate + CTP + H(+) = a CDP-1,2-diacyl-sn-glycerol + diphosphate [RHEA:16229]
